Organism: Caldisericum exile AZM16c01, genome GCF_000284335.1 (Other_Bacteria); 1 of 18 orthologous groups of one pathway present.

- TraF, Type IV secretion/DNA transfer system protease TraF (COG4959): CSE_RS02850 (WP_014453141.1, 177 aa)
Not found in this genome: VirB1 (COG6031), VirB2 (COG3838), VirB3 (COG3702), VirB4 (COG3451), VirB5 (COG6032), VirB6 (COG3704), VirB7 (COG6033), VirB8 (COG3736), VirB9 (COG3504), VirB10 (COG2948), VirB11 (COG0630), VirD2 (COG3843), VirD4 (COG3505), VirJ (COG3946), TrbD (COG5268), TrbF (COG3701), TrbL (COG3846)

Pathway or system: Type IV secretion system.
